Lysine metabolism in Vibrio diazotrophicus NBRC 103148
Subsystem of EMBL GEMs Vibrio diazotrophicus NBRC 103148, a genome-scale metabolic model of Vibrio diazotrophicus NBRC 103148. It holds 8 reactions and 6 genes.
The model file names no subsystems; reactions are grouped by the subsystem or pathway that their identifiers have in BiGG, VMH, KEGG or MetaCyc, so a group may be only a fragment of its pathway.

1. D Lysine2 oxoglutarate aminotransferase (DLYSOXGAT)
   2-Oxoglutarate + D-Lysine <-> D-Glutamate + 6-Amino-2-oxohexanoate  (cytosol)
   Genes: AAGA51_RS10765

2. D Lysinepyruvate aminotransferase (DLYSPYRAT)
   Pyruvate + D-Lysine <-> D-Alanine + 6-Amino-2-oxohexanoate  (cytosol)
   Genes: AAGA51_RS10765

3. Lysine oxygenase (LYSMO), EC 1.13.12.2
   L-Lysine + O2 -> CO2 + H+ + H2O + 5-Aminopentanamide  (cytosol)

4. APENTAMAH, EC 3.5.1.30
   H2O + 5-Aminopentanamide -> 5-Aminopentanoate + Ammonia  (cytosol)
   Genes: AAGA51_RS17055

5. 5-aminopentanoate:2-oxoglutarate aminotransferase (APTNAT), EC 2.6.1.48
   2-Oxoglutarate + 5-Aminopentanoate <-> L-Glutamate + 5-Oxopentanoate  (cytosol)
   Genes: gabT

6. Glutarate-semialdehyde:NAD+ oxidoreductase (OXPTNDH), EC 1.2.1.20
   H2O + NAD+ + 5-Oxopentanoate -> 2 H+ + NADH + Glutarate  (cytosol)
   Genes: cspE or AAGA51_RS12000

7. Glutaryl-CoA synthetase (GLCOAS), EC 6.2.1.6
   ATP + CoA + Glutarate -> ADP + Phosphate + Glutaryl-CoA  (cytosol)
   Genes: sucD

8. Glutaryl-CoA dehydrogenase (citosol) (GLUTCOADHc), EC 1.3.99.7
   FAD + H+ + Glutaryl-CoA -> Crotonoyl-CoA + CO2 + FADH2  (cytosol)